Interferon Signaling

Organism: Plasmodium falciparum
Source: Reactome R-PFA-913531; GO: cytokine-mediated signaling pathway (GO:0019221)

Inferred computationally, by protein orthology, from the curated human pathway; names of forms and residue numbers follow that pathway's proteins.

References, PMID: 19059436, 15607020, 15864272, 14525967, 18929502

Part of: Cytokine Signaling in Immune system
Contains the pathways:
- Antiviral mechanism by IFN-stimulated genes

Genes (sub-pathways included) (3): PF3D7_0319200, PK4, eIK2